Organism: Seleniivibrio woodruffii. Proteins placed by automatic annotation (unreviewed entries).

Sub-pathway: GMP from XMP (L-Gln route)
Step 1 of 1: GMP synthase (glutamine-hydrolyzing) (EC 6.3.5.2). Genes: guaA (C8D98_0600, A0A4R1KDF0)
  XMP + L-glutamine + ATP + H2O = GMP + L-glutamate + AMP + diphosphate + 2 H(+) [RHEA:11680]

Pathway: GMP biosynthesis (purine metabolism) in Seleniivibrio woodruffii.
